A KEGG organism pathway
Organism: Methylorubrum thiocyanatum JCM 10893
Genes are placed on KEGG's reference pathway by orthology. The organism may not use every step.
Only part of this genome's gene assignments is listed here.

## Reactions
  D-Glyceraldehyde 3-phosphate <=> Glycerone phosphate (R01015, EC 5.3.1.1). Catalysed by triosephosphate isomerase (TIM): tpiA (JCM10893A_43430).

This pathway is Carbon fixation in photosynthetic organisms - Methylorubrum thiocyanatum JCM 10893.
KEGG pathway mthc00710
Class: Metabolism > Energy metabolism
